7,8-dihydroneopterin triphosphate biosynthesis in Sutterella wadsworthensis 2_1_59BFAA

Class: Cofactor biosynthesis. Proteins placed by automatic annotation (unreviewed entries).

Sub-pathway: 7,8-dihydroneopterin triphosphate from GTP
Step 1 of 1: GTP cyclohydrolase I (EC 3.5.4.16). Genes: folE2 (HMPREF9465_00723, K1JJP4)
  GTP + H2O = 7,8-dihydroneopterin 3'-triphosphate + formate + H(+) [RHEA:17473]
